MapMan bin: Coenzyme metabolism > FMN/FAD biosynthesis > bifunctional GTP cyclohydrolase II (RibA) and DHBP synthase (RibB)
Species: Dioscorea dumetorum
Database: MapMan bin assignment (PLAZA 5.0)
Identifier: 7.10.3
Parent bin: Coenzyme metabolism > FMN/FAD biosynthesis

Genes assigned to this bin (4):
DDU400G0013, DDU440G0098, DDU111G0012, DDU273G0272
